(R)-mevalonate degradation in Lactobacillus helveticus CIRM-BIA 953

Class: Metabolic intermediate metabolism. Proteins placed by automatic annotation (unreviewed entries).

Sub-pathway: (S)-3-hydroxy-3-methylglutaryl-CoA from (R)-mevalonate
Step 1 of 1: hydroxymethylglutaryl-CoA reductase (EC 1.1.1.88). Genes: LHCIRMBIA953_01183 (U4QNY0)
  (R)-mevalonate + 2 NAD(+) + CoA = (3S)-3-hydroxy-3-methylglutaryl-CoA + 2 NADH + 2 H(+) [RHEA:14833]
